RNA biosynthesis > RNA polymerase II-dependent transcription
Spirodela polyrhiza, MapMan bin assignment (PLAZA 5.0)

Identifier: 15.3
Parent bin: RNA biosynthesis
Child terms with annotated genes: RNA biosynthesis > RNA polymerase II-dependent transcription > RNA polymerase-II assembly and nuclear import (4); RNA biosynthesis > RNA polymerase II-dependent transcription > RNA polymerase-II phosphorylation/dephosphorylation (8); RNA biosynthesis > RNA polymerase II-dependent transcription > transcription initiation (28); RNA biosynthesis > RNA polymerase II-dependent transcription > transcription co-activation (73); RNA biosynthesis > RNA polymerase II-dependent transcription > transcription elongation (21); RNA biosynthesis > RNA polymerase II-dependent transcription > transcription termination (10); RNA biosynthesis > RNA polymerase II-dependent transcription > upstream transcription pausing (1)

RNA biosynthesis > RNA polymerase II-dependent transcription > RNA polymerase-II assembly and nuclear import (4):
Spipo4G0027100, Spipo3G0023500, Spipo6G0018900, Spipo4G0096800

RNA biosynthesis > RNA polymerase II-dependent transcription > RNA polymerase-II phosphorylation/dephosphorylation (8):
Spipo11G0000200, Spipo12G0044800, Spipo14G0043300, Spipo16G0034100, Spipo20G0024900, Spipo23G0002600, Spipo30G0016400, Spipo4G0053100

RNA biosynthesis > RNA polymerase II-dependent transcription > transcription initiation (28):
- Spipo7G0016200
- Spipo4G0027000
- Spipo22G0032200
- Spipo17G0030200
- Spipo22G0039200
- Spipo0G0137400
- Spipo9G0027300
- Spipo19G0035300
- Spipo17G0036600
- Spipo3G0043800
- Spipo8G0071200
- Spipo28G0017800
- Spipo15G0023100
- Spipo14G0039900
- Spipo8G0014100
- Spipo16G0006000
- Spipo0G0085600
- Spipo3G0048600
- Spipo6G0012800
- Spipo29G0025800
- Spipo0G0151600
- Spipo1G0037300
- Spipo11G0065100
- Spipo23G0034600
- Spipo29G0025900
- Spipo10G0027200
- Spipo19G0021400
- Spipo30G0003600

RNA biosynthesis > RNA polymerase II-dependent transcription > transcription co-activation (73):
Spipo2G0003300, Spipo7G0034800, Spipo5G0010400, Spipo3G0087600, Spipo20G0033600, Spipo9G0035000, Spipo3G0093800, Spipo5G0019600, Spipo14G0040900, Spipo10G0041200, Spipo4G0040800, Spipo15G0033300, Spipo0G0082800, Spipo3G0052300, Spipo1G0103300, Spipo1G0044000, Spipo3G0023100, Spipo21G0012200, Spipo2G0003400, Spipo7G0047700, Spipo15G0029300, Spipo7G0034700, Spipo6G0052100, Spipo16G0050900, Spipo10G0007500,
Spipo10G0008800, Spipo18G0016900, Spipo12G0057100, Spipo21G0013800, Spipo3G0023200, Spipo27G0005100, Spipo20G0011100, Spipo0G0002800, Spipo10G0053300, Spipo6G0027700, Spipo22G0014500, Spipo9G0068300, Spipo8G0004500, Spipo17G0005400, Spipo12G0002600, Spipo3G0014000, Spipo8G0024800, Spipo12G0043000, Spipo12G0045000, Spipo2G0078700, Spipo8G0065500, Spipo3G0009500, Spipo28G0019900, Spipo16G0018600, Spipo0G0043000,
Spipo17G0030100, Spipo9G0021900, Spipo2G0110900, Spipo3G0055500, Spipo29G0005100, Spipo6G0024400, Spipo7G0046300, Spipo12G0057000, Spipo2G0011200, Spipo29G0026600, Spipo16G0008200, Spipo3G0009600, Spipo3G0105400, Spipo9G0009400, Spipo30G0014000, Spipo2G0084100, Spipo18G0031600, Spipo28G0006500, Spipo27G0020700, Spipo9G0005400, Spipo0G0111700, Spipo4G0044900, Spipo7G0023500

RNA biosynthesis > RNA polymerase II-dependent transcription > transcription elongation (21):
Spipo0G0054900 Spipo10G0038700 Spipo14G0036900 Spipo15G0025800 Spipo18G0035100 Spipo18G0035200 Spipo1G0120800 Spipo20G0005200 Spipo21G0022500 Spipo23G0016000 Spipo23G0022700 Spipo23G0030400 Spipo27G0013900 Spipo29G0012800 Spipo2G0004300 Spipo2G0015300 Spipo2G0066300 Spipo2G0086800 Spipo4G0047700 Spipo7G0026200 Spipo8G0032500

RNA biosynthesis > RNA polymerase II-dependent transcription > transcription termination (10):
Spipo0G0041800, Spipo10G0002100, Spipo10G0002200, Spipo12G0064200, Spipo13G0030300, Spipo1G0015600, Spipo21G0003100, Spipo24G0019800, Spipo3G0092700, Spipo8G0029600

RNA biosynthesis > RNA polymerase II-dependent transcription > upstream transcription pausing (1):
Spipo0G0049400
